Organism: Zoysia pacifica
Source: PlantRegMap (part 5 of 6)
Method: promoter motif matches that lie in conserved elements or pass the FunTFBS conservation filter

Targets with a motif in a conserved element, continued:
Zpz_sc01266.1.g00090.1.am.mk Zpz_sc01266.1.g00210.1.sm.mkhc Zpz_sc01266.1.g00220.1.sm.mk Zpz_sc01269.1.g00110.1.am.mk Zpz_sc01269.1.g00120.1.sm.mkhc Zpz_sc01269.1.g00140.1.sm.mkhc Zpz_sc01269.1.g00190.1.es.mkhc Zpz_sc01270.1.g00130.1.am.mkhc Zpz_sc01271.1.g00090.1.sm.mkhc Zpz_sc01271.1.g00140.1.am.mk Zpz_sc01271.1.g00260.1.sm.mkhc Zpz_sc01272.1.g00100.1.sm.mkhc Zpz_sc01272.1.g00220.1.sm.mk Zpz_sc01272.1.g00240.1.sm.mk Zpz_sc01276.1.g00110.1.am.mk Zpz_sc01276.1.g00180.1.am.mk Zpz_sc01278.1.g00170.1.sm.mk Zpz_sc01280.1.g00050.1.am.mkhc Zpz_sc01280.1.g00120.1.sm.mkhc Zpz_sc01280.1.g00130.1.sm.mk Zpz_sc01281.1.g00040.1.sm.mkhc Zpz_sc01281.1.g00140.1.am.mk Zpz_sc01282.1.g00090.1.sm.mk Zpz_sc01291.1.g00090.1.sm.mkhc Zpz_sc01291.1.g00180.1.am.mk
Zpz_sc01292.1.g00130.1.sm.mk Zpz_sc01292.1.g00200.1.sm.mk Zpz_sc01294.1.g00030.1.am.mk Zpz_sc01294.1.g00040.1.sm.mkhc Zpz_sc01294.1.g00130.1.sm.mkhc Zpz_sc01296.1.g00190.1.sm.mk Zpz_sc01296.1.g00240.1.es.mkhc Zpz_sc01296.1.g00260.1.sm.mkhc Zpz_sc01298.1.g00090.1.am.mk Zpz_sc01298.1.g00120.1.sm.mk Zpz_sc01299.1.g00170.1.sm.mk Zpz_sc01301.1.g00160.1.am.mk Zpz_sc01302.1.g00040.1.am.mkhc Zpz_sc01304.1.g00010.1.am.mk Zpz_sc01305.1.g00050.1.sm.mkhc Zpz_sc01305.1.g00070.1.am.mkhc Zpz_sc01305.1.g00120.1.sm.mkhc Zpz_sc01305.1.g00200.1.am.mk Zpz_sc01305.1.g00210.1.sm.mkhc Zpz_sc01308.1.g00020.1.sm.mkhc Zpz_sc01309.1.g00030.1.sm.mk Zpz_sc01309.1.g00040.1.sm.mk Zpz_sc01309.1.g00050.1.sm.mkhc Zpz_sc01309.1.g00070.1.sm.mkhc Zpz_sc01309.1.g00080.1.sm.mkhc
Zpz_sc01309.1.g00100.1.am.mk Zpz_sc01310.1.g00030.1.sm.mkhc Zpz_sc01310.1.g00040.1.sm.mkhc Zpz_sc01310.1.g00060.1.am.mk Zpz_sc01310.1.g00100.1.am.mkhc Zpz_sc01310.1.g00130.1.am.mk Zpz_sc01310.1.g00160.1.sm.mkhc Zpz_sc01311.1.g00090.1.am.mk Zpz_sc01313.1.g00050.1.sm.mkhc Zpz_sc01314.1.g00130.1.sm.mk Zpz_sc01314.1.g00140.1.am.mk Zpz_sc01315.1.g00070.1.sm.mk Zpz_sc01315.1.g00090.1.sm.mkhc Zpz_sc01315.1.g00100.1.sm.mk Zpz_sc01315.1.g00110.1.sm.mkhc Zpz_sc01317.1.g00070.1.sm.mk Zpz_sc01318.1.g00100.1.sm.mkhc Zpz_sc01322.1.g00020.1.am.mk Zpz_sc01322.1.g00090.1.sm.mkhc Zpz_sc01322.1.g00190.1.am.mkhc Zpz_sc01322.1.g00200.1.sm.mkhc Zpz_sc01322.1.g00210.1.am.mk Zpz_sc01324.1.g00080.1.sm.mk Zpz_sc01324.1.g00150.1.am.mk Zpz_sc01324.1.g00160.1.am.mk
Zpz_sc01325.1.g00140.1.am.mk Zpz_sc01325.1.g00180.1.am.mk Zpz_sc01327.1.g00050.1.am.mk Zpz_sc01329.1.g00090.1.sm.mk Zpz_sc01329.1.g00100.1.sm.mkhc Zpz_sc01329.1.g00130.1.sm.mk Zpz_sc01331.1.g00150.1.sm.mk Zpz_sc01334.1.g00050.1.am.mk Zpz_sc01334.1.g00090.1.sm.mkhc Zpz_sc01335.1.g00040.1.sm.mkhc Zpz_sc01335.1.g00050.1.am.mk Zpz_sc01335.1.g00180.1.am.mk Zpz_sc01336.1.g00020.1.am.mk Zpz_sc01336.1.g00120.1.sm.mkhc Zpz_sc01336.1.g00130.1.sm.mkhc Zpz_sc01337.1.g00090.1.sm.mk Zpz_sc01338.1.g00110.1.am.mk Zpz_sc01339.1.g00120.1.sm.mkhc Zpz_sc01339.1.g00190.1.am.mk Zpz_sc01346.1.g00030.1.sm.mkhc Zpz_sc01346.1.g00080.1.sm.mkhc Zpz_sc01350.1.g00080.1.am.mkhc Zpz_sc01350.1.g00190.1.sm.mk Zpz_sc01352.1.g00170.1.am.mk Zpz_sc01357.1.g00080.1.sm.mk
Zpz_sc01357.1.g00110.1.am.mk Zpz_sc01357.1.g00190.1.sm.mkhc Zpz_sc01360.1.g00030.1.am.mkhc Zpz_sc01360.1.g00040.1.am.mk Zpz_sc01360.1.g00050.1.am.mkhc Zpz_sc01364.1.g00060.1.sm.mk Zpz_sc01365.1.g00040.1.sm.mkhc Zpz_sc01365.1.g00060.1.sm.mkhc Zpz_sc01365.1.g00120.1.am.mk Zpz_sc01365.1.g00140.1.am.mk Zpz_sc01367.1.g00020.1.am.mkhc Zpz_sc01369.1.g00030.1.am.mk Zpz_sc01369.1.g00040.1.am.mkhc Zpz_sc01369.1.g00050.1.sm.mkhc Zpz_sc01369.1.g00090.1.sm.mk Zpz_sc01369.1.g00140.1.sm.mkhc Zpz_sc01369.1.g00170.1.sm.mkhc Zpz_sc01370.1.g00110.1.am.mkhc Zpz_sc01372.1.g00160.1.sm.mkhc Zpz_sc01373.1.g00090.1.sm.mkhc Zpz_sc01373.1.g00160.1.sm.mkhc Zpz_sc01373.1.g00200.1.sm.mkhc Zpz_sc01373.1.g00250.1.sm.mkhc Zpz_sc01374.1.g00030.1.sm.mkhc Zpz_sc01375.1.g00010.1.am.mk
Zpz_sc01375.1.g00020.1.sm.mkhc Zpz_sc01375.1.g00050.1.am.mkhc Zpz_sc01375.1.g00060.1.sm.mkhc Zpz_sc01377.1.g00100.1.sm.mk Zpz_sc01379.1.g00080.1.sm.mkhc Zpz_sc01379.1.g00100.1.am.mk Zpz_sc01379.1.g00110.1.am.mk Zpz_sc01379.1.g00120.1.am.mkhc Zpz_sc01382.1.g00010.1.am.mk Zpz_sc01384.1.g00130.1.sm.mk Zpz_sc01384.1.g00180.1.sm.mk Zpz_sc01385.1.g00080.1.am.mk Zpz_sc01388.1.g00050.1.sm.mkhc Zpz_sc01388.1.g00120.1.am.mk Zpz_sc01390.1.g00040.1.sm.mk Zpz_sc01394.1.g00060.1.sm.mk Zpz_sc01395.1.g00060.1.sm.mk Zpz_sc01396.1.g00010.1.sm.mk Zpz_sc01396.1.g00070.1.sm.mkhc Zpz_sc01397.1.g00040.1.sm.mkhc Zpz_sc01397.1.g00110.1.am.mkhc Zpz_sc01397.1.g00170.1.am.mk Zpz_sc01397.1.g00200.1.sm.mkhc Zpz_sc01397.1.g00220.1.sm.mkhc Zpz_sc01398.1.g00080.1.am.mk
Zpz_sc01400.1.g00050.1.sm.mk Zpz_sc01401.1.g00020.1.am.mkhc Zpz_sc01402.1.g00010.1.am.mk Zpz_sc01403.1.g00080.1.sm.mkhc Zpz_sc01403.1.g00110.1.sm.mk Zpz_sc01405.1.g00150.1.am.mkhc Zpz_sc01408.1.g00010.1.sm.mkhc Zpz_sc01408.1.g00020.1.sm.mkhc Zpz_sc01408.1.g00090.1.am.mk Zpz_sc01408.1.g00130.1.am.mk Zpz_sc01410.1.g00070.1.sm.mk Zpz_sc01410.1.g00090.1.sm.mkhc Zpz_sc01410.1.g00100.1.sm.mk Zpz_sc01410.1.g00110.1.sm.mkhc Zpz_sc01411.1.g00060.1.sm.mkhc Zpz_sc01411.1.g00100.1.sm.mkhc Zpz_sc01413.1.g00110.1.am.mk Zpz_sc01414.1.g00030.1.sm.mkhc Zpz_sc01414.1.g00120.1.sm.mkhc Zpz_sc01416.1.g00090.1.sm.mkhc Zpz_sc01417.1.g00040.1.am.mk Zpz_sc01417.1.g00060.1.am.mk Zpz_sc01417.1.g00070.1.sm.mkhc Zpz_sc01417.1.g00190.1.sm.mk Zpz_sc01417.1.g00220.1.sm.mk
Zpz_sc01418.1.g00010.1.am.mk Zpz_sc01419.1.g00010.1.sm.mk Zpz_sc01419.1.g00050.1.sm.mk Zpz_sc01419.1.g00100.1.sm.mk Zpz_sc01419.1.g00110.1.sm.mkhc Zpz_sc01420.1.g00010.1.am.mk Zpz_sc01420.1.g00050.1.am.mkhc Zpz_sc01420.1.g00060.1.am.mk Zpz_sc01420.1.g00090.1.sm.mkhc Zpz_sc01421.1.g00070.1.am.mk Zpz_sc01421.1.g00080.1.am.mk Zpz_sc01422.1.g00120.1.sm.mkhc Zpz_sc01422.1.g00160.1.sm.mkhc Zpz_sc01422.1.g00180.1.sm.mk Zpz_sc01422.1.g00190.1.sm.mkhc Zpz_sc01425.1.g00040.1.am.mk Zpz_sc01425.1.g00140.1.sm.mk Zpz_sc01427.1.g00150.1.sm.mkhc Zpz_sc01429.1.g00040.1.am.mk Zpz_sc01429.1.g00190.1.sm.mkhc Zpz_sc01430.1.g00050.1.am.mk Zpz_sc01430.1.g00090.1.am.mk Zpz_sc01430.1.g00100.1.sm.mkhc Zpz_sc01431.1.g00140.1.am.mk Zpz_sc01431.1.g00180.1.am.mk
Zpz_sc01432.1.g00030.1.am.mk Zpz_sc01435.1.g00150.1.am.mk Zpz_sc01437.1.g00020.1.am.mk Zpz_sc01437.1.g00090.1.sm.mk Zpz_sc01437.1.g00120.1.sm.mk Zpz_sc01439.1.g00040.1.sm.mkhc Zpz_sc01439.1.g00050.1.sm.mkhc Zpz_sc01439.1.g00110.1.am.mk Zpz_sc01440.1.g00030.1.sm.mk Zpz_sc01441.1.g00100.1.sm.mk Zpz_sc01442.1.g00050.1.sm.mkhc Zpz_sc01443.1.g00100.1.am.mk Zpz_sc01443.1.g00120.1.sm.mk Zpz_sc01443.1.g00130.1.sm.mk Zpz_sc01443.1.g00140.1.sm.mkhc Zpz_sc01446.1.g00040.1.am.mk Zpz_sc01446.1.g00050.1.am.mkhc Zpz_sc01446.1.g00060.1.am.mk Zpz_sc01449.1.g00050.1.sm.mk Zpz_sc01449.1.g00100.1.am.mk Zpz_sc01451.1.g00020.1.sm.mk Zpz_sc01452.1.g00040.1.am.mk Zpz_sc01453.1.g00040.1.sm.mkhc Zpz_sc01454.1.g00010.1.sm.mkhc Zpz_sc01454.1.g00090.1.sm.mkhc
Zpz_sc01454.1.g00140.1.sm.mkhc Zpz_sc01454.1.g00260.1.sm.mk Zpz_sc01455.1.g00040.1.sm.mk Zpz_sc01455.1.g00120.1.sm.mk Zpz_sc01458.1.g00160.1.sm.mk Zpz_sc01458.1.g00170.1.sm.mk Zpz_sc01459.1.g00010.1.sm.mkhc Zpz_sc01463.1.g00060.1.sm.mk Zpz_sc01464.1.g00060.1.sm.mkhc Zpz_sc01465.1.g00060.1.am.mk Zpz_sc01466.1.g00090.1.am.mk Zpz_sc01466.1.g00120.1.sm.mk Zpz_sc01467.1.g00100.1.sm.mk Zpz_sc01468.1.g00110.1.sm.mkhc Zpz_sc01469.1.g00020.1.sm.mk Zpz_sc01476.1.g00060.1.sm.mk Zpz_sc01477.1.g00040.1.sm.mkhc Zpz_sc01478.1.g00220.1.am.mk Zpz_sc01479.1.g00090.1.am.mk Zpz_sc01479.1.g00100.1.am.mk Zpz_sc01479.1.g00120.1.sm.mkhc Zpz_sc01482.1.g00020.1.sm.mkhc Zpz_sc01482.1.g00080.1.sm.mkhc Zpz_sc01482.1.g00090.1.sm.mk Zpz_sc01482.1.g00200.1.sm.mkhc
Zpz_sc01483.1.g00090.1.am.mk Zpz_sc01483.1.g00100.1.sm.mk Zpz_sc01483.1.g00160.1.sm.mkhc Zpz_sc01483.1.g00200.1.sm.mkhc Zpz_sc01483.1.g00210.1.am.mk Zpz_sc01484.1.g00010.1.am.mk Zpz_sc01484.1.g00030.1.sm.mkhc Zpz_sc01484.1.g00160.1.am.mk Zpz_sc01485.1.g00110.1.sm.mkhc Zpz_sc01485.1.g00170.1.am.mk Zpz_sc01486.1.g00010.1.sm.mkhc Zpz_sc01488.1.g00020.1.sm.mk Zpz_sc01491.1.g00010.1.sm.mkhc Zpz_sc01496.1.g00080.1.sm.mkhc Zpz_sc01496.1.g00140.1.sm.mkhc Zpz_sc01497.1.g00020.1.es.mkhc Zpz_sc01500.1.g00030.1.sm.mk Zpz_sc01502.1.g00050.1.am.mkhc Zpz_sc01502.1.g00060.1.sm.mk Zpz_sc01502.1.g00200.1.am.mk Zpz_sc01506.1.g00150.1.am.mk Zpz_sc01507.1.g00040.1.sm.mkhc Zpz_sc01510.1.g00030.1.am.mk Zpz_sc01510.1.g00100.1.sm.mkhc Zpz_sc01511.1.g00040.1.sm.mk
Zpz_sc01515.1.g00010.1.sm.mkhc Zpz_sc01516.1.g00150.1.sm.mk Zpz_sc01517.1.g00060.1.sm.mkhc Zpz_sc01518.1.g00020.1.sm.mkhc Zpz_sc01523.1.g00100.1.sm.mkhc Zpz_sc01524.1.g00050.1.am.mk Zpz_sc01525.1.g00100.1.sm.mkhc Zpz_sc01525.1.g00160.1.sm.mk Zpz_sc01525.1.g00170.1.sm.mkhc Zpz_sc01526.1.g00090.1.sm.mk Zpz_sc01526.1.g00160.1.sm.mkhc Zpz_sc01527.1.g00070.1.sm.mkhc Zpz_sc01527.1.g00160.1.sm.mkhc Zpz_sc01528.1.g00140.1.sm.mkhc Zpz_sc01531.1.g00020.1.sm.mkhc Zpz_sc01531.1.g00030.1.am.mk Zpz_sc01531.1.g00140.1.sm.mkhc Zpz_sc01533.1.g00060.1.sm.mk Zpz_sc01533.1.g00070.1.am.mk Zpz_sc01533.1.g00080.1.am.mk Zpz_sc01534.1.g00020.1.am.mk Zpz_sc01534.1.g00080.1.sm.mkhc Zpz_sc01536.1.g00010.1.sm.mk Zpz_sc01536.1.g00030.1.am.mkhc Zpz_sc01536.1.g00040.1.am.mk
Zpz_sc01536.1.g00080.1.sm.mkhc Zpz_sc01536.1.g00090.1.sm.mk Zpz_sc01536.1.g00120.1.sm.mkhc Zpz_sc01536.1.g00140.1.sm.mk Zpz_sc01537.1.g00030.1.sm.mkhc Zpz_sc01541.1.g00080.1.sm.mkhc Zpz_sc01543.1.g00040.1.am.mk Zpz_sc01543.1.g00050.1.sm.mk Zpz_sc01544.1.g00010.1.sm.mk Zpz_sc01546.1.g00040.1.am.mkhc Zpz_sc01547.1.g00030.1.am.mkhc Zpz_sc01547.1.g00050.1.sm.mk Zpz_sc01547.1.g00090.1.am.mk Zpz_sc01547.1.g00110.1.am.mk Zpz_sc01547.1.g00120.1.sm.mkhc Zpz_sc01547.1.g00190.1.am.mk Zpz_sc01548.1.g00060.1.sm.mk Zpz_sc01548.1.g00140.1.am.mk Zpz_sc01550.1.g00120.1.sm.mkhc Zpz_sc01551.1.g00100.1.am.mk Zpz_sc01551.1.g00120.1.am.mk Zpz_sc01551.1.g00130.1.sm.mkhc Zpz_sc01553.1.g00170.1.am.mk Zpz_sc01554.1.g00070.1.am.mkhc Zpz_sc01555.1.g00020.1.am.mk
Zpz_sc01555.1.g00100.1.sm.mk Zpz_sc01555.1.g00130.1.sm.mk Zpz_sc01556.1.g00050.1.am.mk Zpz_sc01556.1.g00120.1.sm.mkhc Zpz_sc01556.1.g00130.1.sm.mkhc Zpz_sc01556.1.g00180.1.am.mk Zpz_sc01559.1.g00010.1.am.mk Zpz_sc01559.1.g00020.1.sm.mk Zpz_sc01559.1.g00030.1.sm.mkhc Zpz_sc01559.1.g00040.1.sm.mkhc Zpz_sc01559.1.g00080.1.am.mk Zpz_sc01559.1.g00110.1.am.mk Zpz_sc01559.1.g00210.1.sm.mkhc Zpz_sc01559.1.g00240.1.am.mk Zpz_sc01562.1.g00020.1.am.mk Zpz_sc01562.1.g00080.1.am.mk Zpz_sc01563.1.g00060.1.sm.mk Zpz_sc01568.1.g00010.1.am.mk Zpz_sc01568.1.g00020.1.am.mk Zpz_sc01572.1.g00070.1.am.mk Zpz_sc01576.1.g00190.1.am.mk Zpz_sc01577.1.g00090.1.am.mkhc Zpz_sc01578.1.g00010.1.sm.mk Zpz_sc01578.1.g00070.1.am.mk Zpz_sc01579.1.g00030.1.sm.mkhc
Zpz_sc01579.1.g00080.1.sm.mkhc Zpz_sc01579.1.g00090.1.sm.mkhc Zpz_sc01580.1.g00050.1.sm.mkhc Zpz_sc01581.1.g00040.1.am.mkhc Zpz_sc01582.1.g00060.1.am.mk Zpz_sc01583.1.g00020.1.am.mk Zpz_sc01587.1.g00010.1.am.mkhc Zpz_sc01591.1.g00040.1.sm.mkhc Zpz_sc01591.1.g00130.1.sm.mkhc Zpz_sc01591.1.g00140.1.sm.mk Zpz_sc01591.1.g00150.1.sm.mkhc Zpz_sc01591.1.g00170.1.am.mk Zpz_sc01592.1.g00050.1.am.mkhc Zpz_sc01594.1.g00060.1.am.mk Zpz_sc01594.1.g00110.1.sm.mkhc Zpz_sc01596.1.g00070.1.sm.mkhc Zpz_sc01597.1.g00020.1.sm.mk Zpz_sc01602.1.g00010.1.sm.mk Zpz_sc01602.1.g00090.1.sm.mkhc Zpz_sc01602.1.g00150.1.es.mkhc Zpz_sc01602.1.g00160.1.am.mk Zpz_sc01603.1.g00060.1.sm.mkhc Zpz_sc01603.1.g00070.1.am.mk Zpz_sc01603.1.g00080.1.am.mk Zpz_sc01605.1.g00150.1.am.mk
Zpz_sc01607.1.g00080.1.sm.mkhc Zpz_sc01607.1.g00100.1.am.mk Zpz_sc01607.1.g00110.1.am.mk Zpz_sc01607.1.g00140.1.sm.mkhc Zpz_sc01608.1.g00070.1.es.mkhc Zpz_sc01609.1.g00030.1.sm.mk Zpz_sc01610.1.g00060.1.sm.mk Zpz_sc01610.1.g00080.1.am.mk Zpz_sc01611.1.g00010.1.sm.mkhc Zpz_sc01611.1.g00150.1.am.mk Zpz_sc01618.1.g00190.1.sm.mkhc Zpz_sc01619.1.g00080.1.sm.mkhc Zpz_sc01623.1.g00010.1.sm.mkhc Zpz_sc01624.1.g00030.1.es.mkhc Zpz_sc01630.1.g00090.1.sm.mkhc Zpz_sc01633.1.g00120.1.am.mk Zpz_sc01638.1.g00080.1.sm.mkhc Zpz_sc01645.1.g00010.1.am.mk Zpz_sc01648.1.g00070.1.sm.mk Zpz_sc01653.1.g00080.1.am.mk Zpz_sc01655.1.g00060.1.sm.mkhc Zpz_sc01655.1.g00100.1.am.mk Zpz_sc01656.1.g00020.1.sm.mk Zpz_sc01657.1.g00100.1.sm.mk Zpz_sc01657.1.g00160.1.am.mk
Zpz_sc01657.1.g00190.1.am.mk Zpz_sc01660.1.g00080.1.sm.mkhc Zpz_sc01662.1.g00120.1.sm.mkhc Zpz_sc01662.1.g00140.1.am.mk Zpz_sc01662.1.g00150.1.sm.mkhc Zpz_sc01662.1.g00160.1.sm.mk Zpz_sc01668.1.g00010.1.am.mk Zpz_sc01668.1.g00130.1.sm.mk Zpz_sc01670.1.g00110.1.am.mkhc Zpz_sc01670.1.g00120.1.sm.mk Zpz_sc01671.1.g00100.1.sm.mkhc Zpz_sc01674.1.g00010.1.am.mk Zpz_sc01674.1.g00020.1.am.mk Zpz_sc01675.1.g00010.1.am.mk Zpz_sc01676.1.g00220.1.am.mk Zpz_sc01678.1.g00060.1.am.mk Zpz_sc01678.1.g00100.1.sm.mk Zpz_sc01680.1.g00010.1.sm.mkhc Zpz_sc01680.1.g00060.1.am.mk Zpz_sc01680.1.g00070.1.am.mk Zpz_sc01680.1.g00080.1.am.mk Zpz_sc01680.1.g00190.1.am.mk Zpz_sc01681.1.g00020.1.sm.mkhc Zpz_sc01681.1.g00050.1.sm.mk Zpz_sc01682.1.g00080.1.sm.mk
Zpz_sc01682.1.g00090.1.am.mk Zpz_sc01683.1.g00170.1.es.mkhc Zpz_sc01684.1.g00070.1.sm.mkhc Zpz_sc01685.1.g00080.1.sm.mkhc Zpz_sc01687.1.g00150.1.sm.mkhc Zpz_sc01689.1.g00140.1.am.mkhc Zpz_sc01689.1.g00150.1.sm.mkhc Zpz_sc01694.1.g00020.1.sm.mkhc Zpz_sc01694.1.g00160.1.sm.mk Zpz_sc01696.1.g00110.1.am.mk Zpz_sc01696.1.g00150.1.sm.mk Zpz_sc01696.1.g00210.1.sm.mkhc Zpz_sc01697.1.g00070.1.am.mkhc Zpz_sc01697.1.g00140.1.am.mk Zpz_sc01697.1.g00180.1.sm.mkhc Zpz_sc01699.1.g00110.1.sm.mkhc Zpz_sc01700.1.g00070.1.sm.mk Zpz_sc01700.1.g00080.1.am.mk Zpz_sc01700.1.g00100.1.am.mk Zpz_sc01701.1.g00150.1.sm.mk Zpz_sc01703.1.g00110.1.am.mk Zpz_sc01703.1.g00120.1.sm.mk Zpz_sc01703.1.g00130.1.sm.mk Zpz_sc01705.1.g00030.1.sm.mk Zpz_sc01705.1.g00050.1.sm.mk
Zpz_sc01707.1.g00060.1.am.mkhc Zpz_sc01708.1.g00030.1.am.mk Zpz_sc01708.1.g00040.1.am.mk Zpz_sc01708.1.g00060.1.sm.mk Zpz_sc01708.1.g00070.1.sm.mkhc Zpz_sc01709.1.g00010.1.sm.mkhc Zpz_sc01709.1.g00100.1.am.mk Zpz_sc01710.1.g00100.1.am.mk Zpz_sc01710.1.g00110.1.sm.mkhc Zpz_sc01710.1.g00140.1.sm.mkhc Zpz_sc01711.1.g00040.1.am.mk Zpz_sc01711.1.g00060.1.sm.mkhc Zpz_sc01711.1.g00090.1.am.mk Zpz_sc01712.1.g00080.1.sm.mkhc Zpz_sc01713.1.g00020.1.am.mkhc Zpz_sc01713.1.g00070.1.sm.mk Zpz_sc01713.1.g00090.1.am.mk Zpz_sc01713.1.g00100.1.am.mk Zpz_sc01713.1.g00110.1.am.mk Zpz_sc01714.1.g00030.1.sm.mk Zpz_sc01714.1.g00110.1.sm.mkhc Zpz_sc01714.1.g00120.1.am.mk Zpz_sc01715.1.g00030.1.sm.mkhc Zpz_sc01716.1.g00210.1.am.mk Zpz_sc01717.1.g00080.1.sm.mkhc
Zpz_sc01718.1.g00040.1.sm.mkhc Zpz_sc01719.1.g00090.1.sm.mkhc Zpz_sc01719.1.g00150.1.sm.mk Zpz_sc01720.1.g00050.1.sm.mk Zpz_sc01720.1.g00140.1.sm.mkhc Zpz_sc01721.1.g00140.1.sm.mkhc Zpz_sc01721.1.g00150.1.am.mk Zpz_sc01722.1.g00010.1.am.mkhc Zpz_sc01722.1.g00040.1.sm.mkhc Zpz_sc01722.1.g00050.1.am.mkhc Zpz_sc01723.1.g00140.1.sm.mk Zpz_sc01724.1.g00030.1.sm.mkhc Zpz_sc01724.1.g00080.1.sm.mkhc Zpz_sc01725.1.g00030.1.am.mk Zpz_sc01727.1.g00060.1.am.mk Zpz_sc01727.1.g00090.1.am.mk Zpz_sc01728.1.g00040.1.am.mk Zpz_sc01729.1.g00040.1.sm.mkhc Zpz_sc01729.1.g00060.1.sm.mk Zpz_sc01729.1.g00120.1.sm.mk Zpz_sc01730.1.g00100.1.sm.mk Zpz_sc01732.1.g00070.1.am.mk Zpz_sc01733.1.g00120.1.sm.mkhc Zpz_sc01733.1.g00190.1.sm.mkhc Zpz_sc01737.1.g00050.1.sm.mkhc
Zpz_sc01738.1.g00040.1.sm.mkhc Zpz_sc01739.1.g00090.1.am.mkhc Zpz_sc01740.1.g00040.1.sm.mk Zpz_sc01740.1.g00050.1.sm.mk Zpz_sc01740.1.g00110.1.sm.mk Zpz_sc01742.1.g00050.1.sm.mk Zpz_sc01742.1.g00140.1.sm.mk Zpz_sc01742.1.g00160.1.am.mk Zpz_sc01742.1.g00170.1.sm.mk Zpz_sc01745.1.g00050.1.am.mk Zpz_sc01746.1.g00060.1.am.mk Zpz_sc01746.1.g00080.1.sm.mk Zpz_sc01750.1.g00070.1.sm.mkhc Zpz_sc01750.1.g00090.1.am.mk Zpz_sc01751.1.g00010.1.sm.mkhc Zpz_sc01753.1.g00050.1.sm.mkhc Zpz_sc01762.1.g00020.1.am.mk Zpz_sc01762.1.g00080.1.sm.mkhc Zpz_sc01762.1.g00110.1.sm.mk Zpz_sc01766.1.g00050.1.am.mk Zpz_sc01770.1.g00020.1.sm.mk Zpz_sc01770.1.g00070.1.am.mk Zpz_sc01770.1.g00100.1.sm.mk Zpz_sc01770.1.g00110.1.sm.mkhc Zpz_sc01771.1.g00040.1.sm.mk
Zpz_sc01771.1.g00050.1.sm.mkhc Zpz_sc01771.1.g00110.1.sm.mkhc Zpz_sc01773.1.g00100.1.sm.mk Zpz_sc01773.1.g00110.1.sm.mk Zpz_sc01775.1.g00080.1.am.mkhc Zpz_sc01781.1.g00010.1.sm.mk Zpz_sc01782.1.g00050.1.sm.mk Zpz_sc01783.1.g00080.1.sm.mkhc Zpz_sc01783.1.g00090.1.sm.mk Zpz_sc01784.1.g00090.1.sm.mkhc Zpz_sc01784.1.g00100.1.sm.mkhc Zpz_sc01785.1.g00120.1.sm.mkhc Zpz_sc01785.1.g00130.1.sm.mkhc Zpz_sc01789.1.g00100.1.sm.mkhc Zpz_sc01790.1.g00060.1.am.mk Zpz_sc01790.1.g00070.1.sm.mk Zpz_sc01793.1.g00140.1.sm.mkhc Zpz_sc01793.1.g00170.1.am.mkhc Zpz_sc01793.1.g00180.1.am.mk Zpz_sc01795.1.g00020.1.sm.mk Zpz_sc01795.1.g00030.1.am.mk Zpz_sc01795.1.g00050.1.am.mk Zpz_sc01801.1.g00040.1.sm.mkhc Zpz_sc01801.1.g00090.1.am.mkhc Zpz_sc01803.1.g00150.1.sm.mk
Zpz_sc01805.1.g00040.1.sm.mk Zpz_sc01808.1.g00040.1.es.mkhc Zpz_sc01808.1.g00070.1.sm.mkhc Zpz_sc01808.1.g00140.1.am.mkhc Zpz_sc01808.1.g00160.1.sm.mkhc Zpz_sc01810.1.g00040.1.am.mk Zpz_sc01811.1.g00090.1.sm.mk Zpz_sc01811.1.g00110.1.sm.mk Zpz_sc01812.1.g00060.1.am.mkhc Zpz_sc01821.1.g00030.1.sm.mkhc Zpz_sc01821.1.g00140.1.sm.mkhc Zpz_sc01822.1.g00080.1.sm.mkhc Zpz_sc01825.1.g00080.1.sm.mk Zpz_sc01825.1.g00090.1.sm.mkhc Zpz_sc01826.1.g00010.1.sm.mkhc Zpz_sc01826.1.g00060.1.sm.mkhc Zpz_sc01827.1.g00060.1.am.mkhc Zpz_sc01827.1.g00090.1.sm.mkhc Zpz_sc01827.1.g00100.1.am.mk Zpz_sc01828.1.g00060.1.sm.mkhc Zpz_sc01828.1.g00080.1.am.mk Zpz_sc01828.1.g00100.1.sm.mk Zpz_sc01829.1.g00070.1.sm.mkhc Zpz_sc01831.1.g00010.1.am.mk Zpz_sc01833.1.g00020.1.sm.mkhc
Zpz_sc01838.1.g00040.1.am.mk Zpz_sc01840.1.g00040.1.sm.mkhc Zpz_sc01841.1.g00060.1.sm.mkhc Zpz_sc01842.1.g00040.1.sm.mkhc Zpz_sc01842.1.g00060.1.am.mkhc Zpz_sc01844.1.g00020.1.am.mk Zpz_sc01844.1.g00030.1.am.mk Zpz_sc01845.1.g00050.1.am.mk Zpz_sc01850.1.g00090.1.am.mk Zpz_sc01852.1.g00050.1.am.mkhc Zpz_sc01852.1.g00060.1.sm.mk Zpz_sc01852.1.g00070.1.am.mk Zpz_sc01852.1.g00080.1.sm.mkhc Zpz_sc01856.1.g00040.1.sm.mkhc Zpz_sc01858.1.g00020.1.sm.mkhc Zpz_sc01860.1.g00020.1.sm.mkhc Zpz_sc01860.1.g00100.1.sm.mkhc Zpz_sc01860.1.g00130.1.am.mk Zpz_sc01860.1.g00140.1.am.mk Zpz_sc01861.1.g00130.1.am.mk Zpz_sc01862.1.g00030.1.sm.mk Zpz_sc01862.1.g00070.1.sm.mkhc Zpz_sc01862.1.g00170.1.am.mkhc Zpz_sc01866.1.g00130.1.sm.mkhc Zpz_sc01870.1.g00040.1.sm.mkhc
Zpz_sc01870.1.g00050.1.am.mk Zpz_sc01871.1.g00040.1.sm.mk Zpz_sc01871.1.g00050.1.sm.mkhc Zpz_sc01871.1.g00110.1.sm.mkhc Zpz_sc01871.1.g00120.1.sm.mkhc Zpz_sc01872.1.g00120.1.am.mkhc Zpz_sc01879.1.g00130.1.sm.mk Zpz_sc01879.1.g00180.1.sm.mkhc Zpz_sc01879.1.g00190.1.sm.mkhc Zpz_sc01880.1.g00020.1.sm.mkhc Zpz_sc01882.1.g00020.1.sm.mkhc Zpz_sc01882.1.g00050.1.am.mkhc Zpz_sc01882.1.g00090.1.am.mkhc Zpz_sc01882.1.g00100.1.sm.mkhc Zpz_sc01882.1.g00110.1.sm.mkhc Zpz_sc01885.1.g00030.1.sm.mkhc Zpz_sc01885.1.g00040.1.sm.mkhc Zpz_sc01885.1.g00140.1.sm.mkhc Zpz_sc01886.1.g00050.1.am.mk Zpz_sc01892.1.g00030.1.sm.mk Zpz_sc01893.1.g00140.1.am.mk Zpz_sc01894.1.g00020.1.sm.mk Zpz_sc01894.1.g00170.1.sm.mkhc Zpz_sc01897.1.g00050.1.sm.mk Zpz_sc01900.1.g00130.1.sm.mk
Zpz_sc01900.1.g00190.1.sm.mkhc Zpz_sc01901.1.g00110.1.sm.mkhc Zpz_sc01901.1.g00150.1.am.mk Zpz_sc01901.1.g00160.1.am.mk Zpz_sc01902.1.g00010.1.am.mk Zpz_sc01906.1.g00070.1.am.mk Zpz_sc01912.1.g00020.1.sm.mk Zpz_sc01912.1.g00060.1.sm.mkhc Zpz_sc01912.1.g00090.1.sm.mk Zpz_sc01913.1.g00110.1.sm.mkhc Zpz_sc01913.1.g00120.1.am.mk Zpz_sc01914.1.g00030.1.sm.mkhc Zpz_sc01914.1.g00140.1.am.mk Zpz_sc01915.1.g00040.1.am.mk Zpz_sc01916.1.g00060.1.sm.mkhc Zpz_sc01916.1.g00090.1.sm.mk Zpz_sc01916.1.g00100.1.sm.mkhc Zpz_sc01916.1.g00110.1.sm.mk Zpz_sc01919.1.g00180.1.sm.mk Zpz_sc01919.1.g00220.1.am.mk Zpz_sc01921.1.g00080.1.sm.mkhc Zpz_sc01922.1.g00020.1.sm.mk Zpz_sc01925.1.g00080.1.sm.mkhc Zpz_sc01925.1.g00100.1.am.mk Zpz_sc01928.1.g00010.1.sm.mk
Zpz_sc01928.1.g00140.1.sm.mk Zpz_sc01930.1.g00060.1.am.mk Zpz_sc01932.1.g00110.1.sm.mkhc Zpz_sc01932.1.g00120.1.sm.mk Zpz_sc01933.1.g00080.1.sm.mk Zpz_sc01935.1.g00020.1.am.mk Zpz_sc01937.1.g00150.1.sm.mkhc Zpz_sc01938.1.g00120.1.am.mk Zpz_sc01944.1.g00030.1.sm.mkhc Zpz_sc01944.1.g00050.1.sm.mkhc Zpz_sc01945.1.g00040.1.sm.mkhc Zpz_sc01948.1.g00010.1.sm.mk Zpz_sc01951.1.g00040.1.sm.mkhc Zpz_sc01951.1.g00080.1.sm.mkhc Zpz_sc01952.1.g00070.1.sm.mkhc Zpz_sc01954.1.g00050.1.sm.mkhc Zpz_sc01955.1.g00010.1.am.mk Zpz_sc01957.1.g00040.1.sm.mk Zpz_sc01957.1.g00050.1.sm.mk Zpz_sc01957.1.g00100.1.sm.mkhc Zpz_sc01964.1.g00020.1.am.mk Zpz_sc01964.1.g00070.1.am.mk Zpz_sc01966.1.g00040.1.am.mk Zpz_sc01966.1.g00110.1.am.mk Zpz_sc01970.1.g00020.1.am.mkhc
Zpz_sc01970.1.g00030.1.am.mkhc Zpz_sc01971.1.g00130.1.am.mk Zpz_sc01972.1.g00090.1.am.mk Zpz_sc01975.1.g00080.1.sm.mk Zpz_sc01976.1.g00040.1.sm.mkhc Zpz_sc01978.1.g00120.1.sm.mkhc Zpz_sc01979.1.g00040.1.am.mk Zpz_sc01979.1.g00070.1.am.mk Zpz_sc01982.1.g00050.1.sm.mkhc Zpz_sc01982.1.g00060.1.am.mk Zpz_sc01982.1.g00100.1.am.mk Zpz_sc01986.1.g00020.1.sm.mk Zpz_sc01986.1.g00030.1.sm.mkhc Zpz_sc01986.1.g00070.1.am.mk Zpz_sc01987.1.g00080.1.sm.mk Zpz_sc01987.1.g00090.1.sm.mkhc Zpz_sc01987.1.g00100.1.sm.mk Zpz_sc01988.1.g00050.1.sm.mkhc Zpz_sc01988.1.g00130.1.sm.mkhc Zpz_sc01988.1.g00140.1.am.mk Zpz_sc01989.1.g00030.1.es.mkhc Zpz_sc01990.1.g00020.1.am.mk Zpz_sc01990.1.g00110.1.sm.mkhc Zpz_sc01993.1.g00050.1.sm.mkhc Zpz_sc01996.1.g00040.1.sm.mkhc
Zpz_sc01996.1.g00130.1.am.mk Zpz_sc01996.1.g00140.1.am.mk Zpz_sc01998.1.g00040.1.am.mk Zpz_sc01999.1.g00070.1.sm.mkhc Zpz_sc02003.1.g00020.1.am.mk Zpz_sc02003.1.g00070.1.am.mkhc Zpz_sc02003.1.g00120.1.sm.mkhc Zpz_sc02006.1.g00140.1.am.mk Zpz_sc02007.1.g00040.1.sm.mkhc Zpz_sc02009.1.g00040.1.am.mk Zpz_sc02009.1.g00140.1.sm.mk Zpz_sc02012.1.g00110.1.sm.mkhc Zpz_sc02013.1.g00070.1.am.mk Zpz_sc02013.1.g00080.1.sm.mk Zpz_sc02013.1.g00140.1.es.mkhc Zpz_sc02013.1.g00160.1.am.mkhc Zpz_sc02013.1.g00190.1.sm.mkhc Zpz_sc02014.1.g00070.1.sm.mk Zpz_sc02016.1.g00130.1.sm.mkhc Zpz_sc02016.1.g00180.1.sm.mkhc Zpz_sc02017.1.g00020.1.sm.mkhc Zpz_sc02018.1.g00030.1.am.mk Zpz_sc02020.1.g00010.1.sm.mkhc Zpz_sc02021.1.g00050.1.sm.mkhc Zpz_sc02025.1.g00020.1.sm.mkhc
Zpz_sc02025.1.g00030.1.am.mk Zpz_sc02026.1.g00130.1.sm.mkhc Zpz_sc02028.1.g00040.1.sm.mk Zpz_sc02033.1.g00040.1.am.mkhc Zpz_sc02036.1.g00050.1.es.mkhc Zpz_sc02036.1.g00070.1.sm.mkhc Zpz_sc02036.1.g00120.1.sm.mk Zpz_sc02040.1.g00070.1.sm.mkhc Zpz_sc02041.1.g00060.1.am.mk Zpz_sc02041.1.g00130.1.sm.mk Zpz_sc02044.1.g00110.1.sm.mk Zpz_sc02045.1.g00170.1.am.mk Zpz_sc02047.1.g00030.1.sm.mkhc Zpz_sc02047.1.g00050.1.am.mkhc Zpz_sc02051.1.g00020.1.am.mkhc Zpz_sc02051.1.g00050.1.sm.mkhc Zpz_sc02054.1.g00050.1.sm.mk Zpz_sc02054.1.g00060.1.am.mk Zpz_sc02054.1.g00100.1.sm.mk Zpz_sc02057.1.g00090.1.sm.mkhc Zpz_sc02060.1.g00030.1.sm.mk Zpz_sc02060.1.g00060.1.sm.mkhc Zpz_sc02065.1.g00030.1.am.mkhc Zpz_sc02066.1.g00060.1.sm.mk Zpz_sc02066.1.g00070.1.sm.mkhc
Zpz_sc02067.1.g00080.1.sm.mkhc Zpz_sc02071.1.g00080.1.am.mkhc Zpz_sc02071.1.g00090.1.am.mkhc Zpz_sc02072.1.g00090.1.sm.mkhc Zpz_sc02072.1.g00100.1.sm.mkhc Zpz_sc02073.1.g00050.1.am.mk Zpz_sc02073.1.g00060.1.sm.mkhc Zpz_sc02075.1.g00170.1.sm.mkhc Zpz_sc02075.1.g00180.1.sm.mk Zpz_sc02078.1.g00060.1.sm.mk Zpz_sc02080.1.g00050.1.am.mk Zpz_sc02080.1.g00060.1.sm.mkhc Zpz_sc02083.1.g00040.1.sm.mk Zpz_sc02084.1.g00040.1.sm.mkhc Zpz_sc02084.1.g00050.1.am.mk Zpz_sc02088.1.g00100.1.sm.mkhc Zpz_sc02088.1.g00190.1.sm.mk Zpz_sc02089.1.g00080.1.sm.mkhc Zpz_sc02090.1.g00030.1.sm.mkhc Zpz_sc02090.1.g00040.1.sm.mkhc Zpz_sc02091.1.g00010.1.sm.mkhc Zpz_sc02091.1.g00020.1.am.mk Zpz_sc02092.1.g00160.1.am.mk Zpz_sc02094.1.g00020.1.sm.mkhc Zpz_sc02094.1.g00060.1.sm.mk
Zpz_sc02095.1.g00020.1.am.mk Zpz_sc02095.1.g00140.1.sm.mkhc Zpz_sc02097.1.g00090.1.sm.mk Zpz_sc02098.1.g00020.1.sm.mkhc Zpz_sc02100.1.g00060.1.am.mk Zpz_sc02102.1.g00060.1.sm.mkhc Zpz_sc02102.1.g00070.1.sm.mkhc Zpz_sc02102.1.g00080.1.am.mk Zpz_sc02102.1.g00100.1.sm.mkhc Zpz_sc02102.1.g00110.1.am.mk Zpz_sc02102.1.g00130.1.sm.mk Zpz_sc02102.1.g00140.1.am.mk Zpz_sc02106.1.g00120.1.sm.mkhc Zpz_sc02108.1.g00020.1.sm.mkhc Zpz_sc02108.1.g00050.1.am.mkhc Zpz_sc02108.1.g00060.1.am.mk Zpz_sc02109.1.g00080.1.sm.mkhc Zpz_sc02109.1.g00120.1.sm.mk Zpz_sc02111.1.g00100.1.am.mk Zpz_sc02114.1.g00090.1.am.mkhc Zpz_sc02117.1.g00170.1.am.mk Zpz_sc02118.1.g00090.1.sm.mkhc Zpz_sc02118.1.g00160.1.am.mk Zpz_sc02118.1.g00180.1.am.mk Zpz_sc02124.1.g00080.1.sm.mk
Zpz_sc02125.1.g00020.1.am.mk Zpz_sc02125.1.g00070.1.am.mk Zpz_sc02127.1.g00050.1.am.mk Zpz_sc02130.1.g00030.1.sm.mkhc Zpz_sc02130.1.g00100.1.sm.mkhc Zpz_sc02130.1.g00130.1.am.mkhc Zpz_sc02131.1.g00070.1.am.mkhc Zpz_sc02131.1.g00080.1.sm.mk Zpz_sc02131.1.g00100.1.sm.mk Zpz_sc02131.1.g00120.1.sm.mk Zpz_sc02133.1.g00100.1.sm.mkhc Zpz_sc02133.1.g00130.1.sm.mk Zpz_sc02138.1.g00040.1.sm.mkhc Zpz_sc02138.1.g00060.1.sm.mkhc Zpz_sc02139.1.g00010.1.am.mk Zpz_sc02144.1.g00150.1.am.mk Zpz_sc02144.1.g00160.1.am.mk Zpz_sc02144.1.g00170.1.sm.mkhc Zpz_sc02148.1.g00050.1.sm.mk Zpz_sc02153.1.g00020.1.sm.mk Zpz_sc02153.1.g00140.1.sm.mkhc Zpz_sc02153.1.g00150.1.am.mk Zpz_sc02155.1.g00020.1.sm.mkhc Zpz_sc02155.1.g00160.1.sm.mk Zpz_sc02156.1.g00010.1.sm.mkhc
Zpz_sc02157.1.g00030.1.sm.mk Zpz_sc02157.1.g00040.1.sm.mkhc Zpz_sc02159.1.g00050.1.sm.mkhc Zpz_sc02159.1.g00110.1.sm.mk Zpz_sc02159.1.g00120.1.am.mk Zpz_sc02159.1.g00130.1.sm.mkhc Zpz_sc02159.1.g00140.1.am.mk Zpz_sc02161.1.g00020.1.am.mk Zpz_sc02168.1.g00090.1.sm.mkhc Zpz_sc02181.1.g00070.1.am.mk Zpz_sc02182.1.g00010.1.sm.mkhc Zpz_sc02182.1.g00090.1.sm.mkhc Zpz_sc02182.1.g00100.1.sm.mkhc Zpz_sc02185.1.g00050.1.sm.mkhc Zpz_sc02185.1.g00100.1.sm.mkhc Zpz_sc02186.1.g00040.1.sm.mkhc Zpz_sc02189.1.g00040.1.sm.mkhc Zpz_sc02189.1.g00070.1.sm.mkhc Zpz_sc02190.1.g00120.1.sm.mkhc Zpz_sc02190.1.g00130.1.sm.mkhc Zpz_sc02192.1.g00010.1.sm.mkhc Zpz_sc02193.1.g00080.1.am.mk Zpz_sc02197.1.g00080.1.sm.mk Zpz_sc02198.1.g00050.1.am.mk Zpz_sc02198.1.g00070.1.am.mk
Zpz_sc02201.1.g00050.1.sm.mk Zpz_sc02202.1.g00040.1.sm.mkhc Zpz_sc02204.1.g00050.1.sm.mkhc Zpz_sc02204.1.g00090.1.sm.mkhc Zpz_sc02204.1.g00100.1.sm.mk Zpz_sc02204.1.g00110.1.sm.mkhc Zpz_sc02206.1.g00080.1.am.mk Zpz_sc02206.1.g00100.1.am.mkhc Zpz_sc02206.1.g00110.1.am.mk Zpz_sc02207.1.g00040.1.sm.mkhc Zpz_sc02207.1.g00070.1.am.mk Zpz_sc02209.1.g00070.1.sm.mkhc Zpz_sc02210.1.g00060.1.sm.mk Zpz_sc02213.1.g00040.1.sm.mk Zpz_sc02218.1.g00080.1.am.mkhc Zpz_sc02218.1.g00120.1.sm.mk Zpz_sc02219.1.g00030.1.sm.mkhc Zpz_sc02219.1.g00040.1.sm.mkhc Zpz_sc02220.1.g00010.1.am.mk Zpz_sc02220.1.g00020.1.sm.mk Zpz_sc02227.1.g00020.1.sm.mkhc Zpz_sc02227.1.g00030.1.sm.mkhc Zpz_sc02227.1.g00120.1.am.mk Zpz_sc02228.1.g00090.1.am.mk Zpz_sc02229.1.g00070.1.sm.mk
Zpz_sc02229.1.g00100.1.am.mk Zpz_sc02235.1.g00020.1.am.mk Zpz_sc02235.1.g00030.1.sm.mkhc Zpz_sc02235.1.g00040.1.am.mk Zpz_sc02235.1.g00120.1.sm.mkhc Zpz_sc02239.1.g00040.1.am.mk Zpz_sc02239.1.g00050.1.am.mk Zpz_sc02240.1.g00010.1.sm.mk Zpz_sc02243.1.g00090.1.am.mk Zpz_sc02243.1.g00100.1.sm.mk Zpz_sc02243.1.g00110.1.sm.mkhc Zpz_sc02243.1.g00140.1.sm.mkhc Zpz_sc02243.1.g00160.1.sm.mk Zpz_sc02245.1.g00100.1.sm.mkhc Zpz_sc02247.1.g00030.1.am.mk Zpz_sc02247.1.g00100.1.sm.mkhc Zpz_sc02250.1.g00010.1.sm.mkhc Zpz_sc02250.1.g00030.1.sm.mkhc Zpz_sc02250.1.g00110.1.sm.mk Zpz_sc02252.1.g00010.1.am.mk Zpz_sc02252.1.g00130.1.sm.mkhc Zpz_sc02254.1.g00150.1.am.mk Zpz_sc02256.1.g00030.1.sm.mkhc Zpz_sc02256.1.g00100.1.sm.mkhc Zpz_sc02256.1.g00140.1.sm.mkhc
Zpz_sc02258.1.g00010.1.am.mk Zpz_sc02258.1.g00090.1.am.mk Zpz_sc02259.1.g00020.1.sm.mkhc Zpz_sc02259.1.g00040.1.am.mk Zpz_sc02259.1.g00130.1.am.mk Zpz_sc02268.1.g00040.1.am.mk Zpz_sc02268.1.g00050.1.am.mk Zpz_sc02269.1.g00080.1.am.mk Zpz_sc02275.1.g00090.1.sm.mkhc Zpz_sc02275.1.g00120.1.sm.mk Zpz_sc02276.1.g00040.1.sm.mk Zpz_sc02277.1.g00030.1.sm.mk Zpz_sc02278.1.g00030.1.am.mkhc Zpz_sc02278.1.g00040.1.sm.mkhc Zpz_sc02281.1.g00020.1.sm.mk Zpz_sc02284.1.g00010.1.sm.mkhc Zpz_sc02293.1.g00020.1.sm.mk Zpz_sc02293.1.g00030.1.am.mk Zpz_sc02302.1.g00170.1.sm.mkhc Zpz_sc02306.1.g00080.1.sm.mkhc Zpz_sc02307.1.g00110.1.sm.mk Zpz_sc02310.1.g00010.1.sm.mkhc Zpz_sc02310.1.g00040.1.sm.mk Zpz_sc02312.1.g00020.1.am.mk Zpz_sc02312.1.g00040.1.sm.mkhc
Zpz_sc02312.1.g00100.1.am.mk Zpz_sc02316.1.g00110.1.am.mk Zpz_sc02321.1.g00020.1.sm.mkhc Zpz_sc02321.1.g00030.1.am.mkhc Zpz_sc02323.1.g00020.1.am.mk Zpz_sc02323.1.g00030.1.am.mk Zpz_sc02329.1.g00030.1.am.mk Zpz_sc02329.1.g00040.1.sm.mkhc Zpz_sc02331.1.g00060.1.sm.mk Zpz_sc02331.1.g00070.1.sm.mkhc Zpz_sc02333.1.g00030.1.sm.mk Zpz_sc02333.1.g00040.1.sm.mkhc Zpz_sc02334.1.g00020.1.sm.mkhc Zpz_sc02336.1.g00090.1.am.mk Zpz_sc02336.1.g00100.1.sm.mk Zpz_sc02336.1.g00110.1.am.mk Zpz_sc02342.1.g00020.1.sm.mkhc Zpz_sc02344.1.g00010.1.am.mk Zpz_sc02344.1.g00040.1.sm.mkhc Zpz_sc02346.1.g00120.1.sm.mkhc Zpz_sc02347.1.g00020.1.am.mkhc Zpz_sc02348.1.g00050.1.am.mk Zpz_sc02349.1.g00080.1.sm.mkhc Zpz_sc02349.1.g00090.1.sm.mk Zpz_sc02349.1.g00140.1.sm.mk
Zpz_sc02354.1.g00010.1.am.mk Zpz_sc02356.1.g00010.1.sm.mk Zpz_sc02356.1.g00020.1.am.mk Zpz_sc02356.1.g00080.1.sm.mk Zpz_sc02357.1.g00030.1.sm.mk Zpz_sc02361.1.g00050.1.sm.mk Zpz_sc02361.1.g00060.1.am.mkhc Zpz_sc02361.1.g00080.1.sm.mk Zpz_sc02361.1.g00090.1.sm.mkhc Zpz_sc02364.1.g00010.1.sm.mkhc Zpz_sc02364.1.g00020.1.sm.mk Zpz_sc02366.1.g00070.1.sm.mk Zpz_sc02366.1.g00110.1.sm.mkhc Zpz_sc02367.1.g00050.1.am.mk Zpz_sc02368.1.g00130.1.am.mk Zpz_sc02369.1.g00050.1.am.mkhc Zpz_sc02370.1.g00050.1.sm.mkhc Zpz_sc02372.1.g00020.1.am.mk Zpz_sc02372.1.g00030.1.sm.mk Zpz_sc02372.1.g00080.1.sm.mk Zpz_sc02373.1.g00050.1.sm.mkhc Zpz_sc02373.1.g00100.1.sm.mkhc Zpz_sc02375.1.g00040.1.sm.mkhc Zpz_sc02378.1.g00040.1.am.mk Zpz_sc02378.1.g00050.1.am.mk
Zpz_sc02379.1.g00010.1.sm.mkhc Zpz_sc02386.1.g00010.1.sm.mkhc Zpz_sc02386.1.g00020.1.sm.mkhc Zpz_sc02388.1.g00090.1.sm.mk Zpz_sc02391.1.g00010.1.sm.mkhc Zpz_sc02391.1.g00100.1.sm.mkhc Zpz_sc02391.1.g00110.1.sm.mk Zpz_sc02392.1.g00060.1.am.mk Zpz_sc02393.1.g00020.1.sm.mk Zpz_sc02393.1.g00050.1.sm.mkhc Zpz_sc02393.1.g00070.1.sm.mkhc Zpz_sc02394.1.g00030.1.am.mkhc Zpz_sc02395.1.g00030.1.am.mkhc Zpz_sc02395.1.g00060.1.am.mk Zpz_sc02395.1.g00140.1.am.mkhc Zpz_sc02398.1.g00010.1.am.mk Zpz_sc02399.1.g00100.1.sm.mk Zpz_sc02400.1.g00140.1.am.mk Zpz_sc02405.1.g00030.1.am.mk Zpz_sc02405.1.g00130.1.sm.mk Zpz_sc02405.1.g00150.1.sm.mk Zpz_sc02409.1.g00060.1.am.mk Zpz_sc02409.1.g00140.1.am.mk Zpz_sc02410.1.g00080.1.sm.mkhc Zpz_sc02412.1.g00010.1.am.mk

Regulon: Zpz_sc07122.1.g00010.1.am.mk targets
